Lysine biosynthesis in Thermoflexus hugenholtzii JAD2
Subsystem of EMBL GEMs Thermoflexus hugenholtzii JAD2, a genome-scale metabolic model of Thermoflexus hugenholtzii JAD2. It holds 4 reactions and 2 genes.
The model file names no subsystems; reactions are grouped by the subsystem or pathway that their identifiers have in BiGG, VMH, KEGG or MetaCyc, so a group may be only a fragment of its pathway.

1. Dihydrodipicolinate reductase (NADH) reversible (DHDPRx_r), EC 1.3.1.26
   2,3-Dihydrodipicolinate + H+ + NADH ⇌ NAD+ + 2,3,4,5-Tetrahydrodipicolinate  (cytosol)

2. L-2,3,4,5-tetrahydrodipicolinate N2-acetyltransferase (THPAT), EC 2.3.1.89
   Acetyl-CoA + H2O + 2,3,4,5-Tetrahydrodipicolinate → CoA + N-Acetyl-L-2-amino-6-oxopimelate  (cytosol)
   Genes: CFB18_RS01320

3. E N-acetyl-L,L-diaminopimelate aminotransferase (ADAPAT), EC 2.6.1.-
   L-Glutamate + N-Acetyl-L-2-amino-6-oxopimelate ⇌ 2-Oxoglutarate + N6-Acetyl-LL-2,6-diaminoheptanedioate  (cytosol)
   Genes: CFB18_RS12485

4. N-acetyl-L,L-diaminopimelate deacetylase (DAPDA), EC 3.5.1.47
   H2O + N6-Acetyl-LL-2,6-diaminoheptanedioate ⇌ LL-2,6-Diaminoheptanedioate + Acetate  (cytosol)